Pathway: Sulfur relay system - Strigops habroptila (Kakapo)
KEGG pathway shab04122
Organism: Strigops habroptila (Kakapo) (Eukaryotes > Animals > Birds > Psittaciformes)
Derived from the reference map by orthology, which does not show that the pathway is active here.
Class: Genetic Information Processing > Folding, sorting and degradation

[Interactions and regulation (reference wiring, genes placed by orthology)]
  NFS1 activates MPST/TST.
  MPST/TST activates MOCS3.
  CTU1 activates CTU2.
  NFS1 activates MOCS3.
  URM1 activates MOCS3.
  115619481 [MOCS2B] binds MOCS3 and 115619482 [MOCS2A].

[Genes]
  MPST (115604923): 3-mercaptopyruvate sulfurtransferase isoform X1 [K01011; EC 2.8.1.1, 2.8.1.2]
  TST (115604924): thiosulfate sulfurtransferase [K01011; EC 2.8.1.1, 2.8.1.2]
  115619481: molybdopterin synthase catalytic subunit [K03635; EC 2.8.1.12]
  NFS1 (115615134): cysteine desulfurase, mitochondrial [K04487; EC 2.8.1.7]
  MOCS3 (115615333): adenylyltransferase and sulfurtransferase [K11996; EC 2.7.7.80, 2.8.1.11]
  URM1 (115617069): ubiquitin related modifier 1 [K12161]
  CTU1 (115603364): cytoplasmic tRNA 2-thiolation protein 1 [K14168; EC 2.7.7.-]
  CTU2 (115619567): cytoplasmic tRNA 2-thiolation protein 2 [K14169]
  115619482: molybdopterin synthase sulfur carrier subunit [K21232]
